Pathway: Oxidative phosphorylation - Haemaphysalis longicornis (longhorned tick)
KEGG pathway hlg00190
Organism: Haemaphysalis longicornis (longhorned tick) (Eukaryotes > Animals > other Arthropods > Chelicerates)
Genes are placed on KEGG's reference pathway by orthology. The organism may not use every step.
Only part of this genome's gene assignments is listed here.
Class: Metabolism > Energy metabolism

[Reactions]
Ubiquinone + NADH + H+ => Ubiquinol + NAD+. Ubiquinone + NADH + H+ + 4 H+ <=> Ubiquinol + NAD+ + 4 H+ (R11945, EC 7.1.1.2). Catalysed by NADH-ubiquinone oxidoreductase chain 3: ND3 (36495054); NADH dehydrogenase (ubiquinone) flavoprotein 1: Nd-51 (144158734).

[Other genes on the map]
144169132: ubiquinol-cytochrome c reductase subunit 6 [K00416]
ATP8 (36495053): F-type H+-transporting ATPase subunit 8 [K02125]
ATP6 (36495038): F-type H+-transporting ATPase subunit a [K02126]
Atpsynbeta (144170314): F-type H+-transporting ATPase subunit beta [K02133; EC 7.1.2.2]
Atpsyndelta (144162893): F-type H+-transporting ATPase subunit delta [K02134]
Atpsyngamma (144159122): F-type H+-transporting ATPase subunit gamma [K02136]
Vhasfd (144169610): V-type H+-transporting ATPase subunit H [K02144]
144178230: V-type H+-transporting ATPase subunit A [K02145; EC 7.1.2.2]
Vhaac39-1 (144155166): V-type H+-transporting ATPase subunit d [K02146]
Vha55 (144156006): V-type H+-transporting ATPase subunit B [K02147]
Vha26 (144142323): V-type H+-transporting ATPase subunit E [K02150]
Vha100-1 (144178733): V-type H+-transporting ATPase subunit a [K02154]
COX1 (36495051): cytochrome c oxidase subunit 1 [K02256; EC 7.1.1.9]
COX3 (36495039): cytochrome c oxidase subunit 3 [K02262]
Vhappa1-1 (144163353): V-type H+-transporting ATPase 21kDa proteolipid subunit [K03661]
Nd-b12 (144170096): NADH dehydrogenase (ubiquinone) 1 beta subcomplex subunit 3 [K03959]
Np15.6 (144159388): NADH dehydrogenase (ubiquinone) 1 beta subcomplex subunit 11 [K11351]
